Malonyl-CoA biosynthesis in Streptomyces cellostaticus

Class: Lipid metabolism. Proteins placed by automatic annotation (unreviewed entries).

Sub-pathway: malonyl-CoA from acetyl-CoA
Step 1 of 1: acetyl-CoA carboxytransferase (EC 2.1.3.15). Genes: AQI88_40320 (A0A124HAF5)
  N(6)-carboxybiotinyl-L-lysyl-[protein] + acetyl-CoA = N(6)-biotinyl-L-lysyl-[protein] + malonyl-CoA [RHEA:54728]
